Pathway: Monobactam biosynthesis - Blautia hansenii
KEGG pathway bhan00261
Organism: Blautia hansenii (Prokaryotes > Bacteria > Clostridia > Blautia)
The steps and any description are KEGG's general ones. This genome's genes are matched to them by orthology.
Class: Metabolism > Biosynthesis of other secondary metabolites

[Reactions]
* L-Aspartate => 4-Phospho-L-aspartate. ATP + L-Aspartate <=> ADP + 4-Phospho-L-aspartate (R00480, EC 2.7.2.4). Catalysed by aspartate kinase: CGC63_08400, CGC63_08960.
* Pyruvate + L-Aspartate 4-semialdehyde => (2S,4S)-4-Hydroxy-2,3,4,5-tetrahydrodipicolinate. L-Aspartate 4-semialdehyde + Pyruvate <=> (2S,4S)-4-Hydroxy-2,3,4,5-tetrahydrodipicolinate + H2O (R10147, EC 4.3.3.7). Catalysed by 4-hydroxy-tetrahydrodipicolinate synthase: CGC63_13605.
* (2S,4S)-4-Hydroxy-2,3,4,5-tetrahydrodipicolinate => 2,3,4,5-Tetrahydrodipicolinate. 2,3,4,5-Tetrahydrodipicolinate + NAD+ + H2O <=> (2S,4S)-4-Hydroxy-2,3,4,5-tetrahydrodipicolinate + NADH + H+ (R04198, EC 1.17.1.8). Catalysed by 4-hydroxy-tetrahydrodipicolinate reductase: CGC63_13600.
* (2S,4S)-4-Hydroxy-2,3,4,5-tetrahydrodipicolinate => 2,3,4,5-Tetrahydrodipicolinate. 2,3,4,5-Tetrahydrodipicolinate + NADP+ + H2O <=> (2S,4S)-4-Hydroxy-2,3,4,5-tetrahydrodipicolinate + NADPH + H+ (R04199, EC 1.17.1.8). Catalysed by 4-hydroxy-tetrahydrodipicolinate reductase: CGC63_13600.

[Other genes on the map]
* asd (CGC63_08710): aspartate-semialdehyde dehydrogenase [K00133; EC 1.2.1.11]
